Organism: Chlamydomonas reinhardtii
Source: MapMan bin assignment (PLAZA 5.0)

Genes assigned to this bin (1):
- CHLRE_17g724200v5 (uncharacterized protein)

MapMan bin: RNA processing > RNA chaperone activities > RNA chaperone (LA/IRP2)
Identifier: 16.7.3
Parent bin: RNA processing > RNA chaperone activities
